Pathway: Cyanoamino acid metabolism - Kutzneria sp. CA-103260
KEGG pathway kut00460
Organism: Kutzneria sp. CA-103260 (Prokaryotes > Bacteria > Actinomycetota > Kutzneria)
Derived from the reference map by orthology, which does not show that the pathway is active here.
Class: Metabolism > Metabolism of other amino acids

Reactions
* alpha-Aminopropiononitrile => Alanine. alpha-Aminopropiononitrile + 2 H2O <=> Alanine + Ammonia (R03542, EC 3.5.5.1). Catalysed by nitrilase: JJ691_02330, JJ691_09660, JJ691_24980, JJ691_96480.
* gamma-Amino-gamma-cyanobutanoate => Glutamate. gamma-Amino-gamma-cyanobutanoate + 2 H2O <=> Glutamate + Ammonia (R01887, EC 3.5.5.1). Catalysed by nitrilase: JJ691_02330, JJ691_09660, JJ691_24980, JJ691_96480.
* L-Asparagine => L-Aspartate. L-Asparagine + H2O <=> L-Aspartate + Ammonia (R00485, EC 3.5.1.1). Catalysed by L-asparaginase: JJ691_103770, JJ691_62590.
* 3-Cyano-L-alanine => gamma-Glutamyl-beta-cyanoalanine. 3-Cyano-L-alanine + L-Glutamate <=> gamma-Glutamyl-beta-cyanoalanine + H2O (R03970, EC 2.3.2.2). Catalysed by gamma-glutamyltranspeptidase / glutathione hydrolase: ggt_1 (JJ691_11300), ggt_2 (JJ691_24280), ggt_3 (JJ691_77010).
* 3-Aminopropiononitrile => gamma-Glutamyl-beta-aminopropiononitrile. 3-Aminopropiononitrile + L-Glutamate <=> gamma-Glutamyl-beta-aminopropiononitrile + H2O (R03971, EC 2.3.2.2). Catalysed by gamma-glutamyltranspeptidase / glutathione hydrolase: ggt_1, ggt_2, ggt_3.
* Dhurrin => (S)-4-Hydroxymandelonitrile. Dhurrin + H2O <=> (S)-4-Hydroxymandelonitrile + beta-D-Glucose (R10035, EC 3.2.1.21). Catalysed by beta-glucosidase: JJ691_00670, JJ691_00680, bglX_1 (JJ691_01000), nagZ_1 (JJ691_07160), bglX_2 (JJ691_11760), JJ691_11800, JJ691_15400, nagZ_2 (JJ691_21000), JJ691_25720, JJ691_31910, JJ691_49630, bglB_3 (JJ691_53770), JJ691_57800; beta-glucosidase: bglB_1 (JJ691_08740), bglB_2 (JJ691_29820), bglB_4 (JJ691_77310), bglB_5 (JJ691_96160).
* Glycine <=> L-Serine. 5,10-Methylenetetrahydrofolate + Glycine + H2O <=> Tetrahydrofolate + L-Serine (R00945, EC 2.1.2.1). Catalysed by glycine hydroxymethyltransferase: glyA (JJ691_44310), JJ691_85250.
* Prunasin => Mandelonitrile. Prunasin + H2O <=> Mandelonitrile + D-Glucose (R02558, EC 3.2.1.21). Catalysed by beta-glucosidase: JJ691_00670, JJ691_00680, bglX_1, nagZ_1, bglX_2, JJ691_11800, JJ691_15400, nagZ_2, JJ691_25720, JJ691_31910, JJ691_49630, bglB_3, JJ691_57800; beta-glucosidase: bglB_1, bglB_2, bglB_4, bglB_5.
* Amygdalin => Prunasin. Prunasin + D-Glucose <=> Amygdalin + H2O (R02985, EC 3.2.1.21). Catalysed by beta-glucosidase: JJ691_00670, JJ691_00680, bglX_1, nagZ_1, bglX_2, JJ691_11800, JJ691_15400, nagZ_2, JJ691_25720, JJ691_31910, JJ691_49630, bglB_3, JJ691_57800; beta-glucosidase: bglB_1, bglB_2, bglB_4, bglB_5.
* Lotaustralin => (2R)-2-Hydroxy-2-methylbutanenitrile. Lotaustralin + H2O <=> (2R)-2-Hydroxy-2-methylbutanenitrile + beta-D-Glucose (R10039, EC 3.2.1.21). Catalysed by beta-glucosidase: JJ691_00670, JJ691_00680, bglX_1, nagZ_1, bglX_2, JJ691_11800, JJ691_15400, nagZ_2, JJ691_25720, JJ691_31910, JJ691_49630, bglB_3, JJ691_57800; beta-glucosidase: bglB_1, bglB_2, bglB_4, bglB_5.
* Linamarin => Acetone cyanohydrin. Linamarin + H2O <=> Acetone cyanohydrin + beta-D-Glucose (R10040, EC 3.2.1.21). Catalysed by beta-glucosidase: JJ691_00670, JJ691_00680, bglX_1, nagZ_1, bglX_2, JJ691_11800, JJ691_15400, nagZ_2, JJ691_25720, JJ691_31910, JJ691_49630, bglB_3, JJ691_57800; beta-glucosidase: bglB_1, bglB_2, bglB_4, bglB_5.
